Pathway: Methane metabolism - Bacillus haikouensis
KEGG pathway bhai00680
Organism: Bacillus haikouensis (Prokaryotes > Bacteria > Bacilli > Bacillus)
The steps and any description are KEGG's general ones. This genome's genes are matched to them by orthology.
Class: Metabolism > Energy metabolism

## Formaldehyde assimilation, ribulose monophosphate pathway (module M00345, complete in this genome)
(1) D-Ribulose 5-phosphate + Formaldehyde <=> D-arabino-Hex-3-ulose 6-phosphate (R05338, EC 4.1.2.43). Catalysed by 3-hexulose-6-phosphate synthase: KJK41_04665.
(2) D-arabino-Hex-3-ulose 6-phosphate <=> D-Fructose 6-phosphate (R05339, EC 5.3.1.27). Catalysed by 6-phospho-3-hexuloisomerase: hxlB (KJK41_04670).
(3) D-Fructose 6-phosphate => D-Fructose 1,6-bisphosphate. ATP + D-Fructose 6-phosphate <=> ADP + D-Fructose 1,6-bisphosphate (R00756, EC 2.7.1.11). Catalysed by 6-phosphofructokinase 1: pfkA (KJK41_16775).
(4) D-Fructose 1,6-bisphosphate <=> D-Glyceraldehyde 3-phosphate. D-Fructose 1,6-bisphosphate <=> Glycerone phosphate + D-Glyceraldehyde 3-phosphate (R01068, EC 4.1.2.13). Catalysed by fructose-bisphosphate aldolase, class I: KJK41_03865; fructose-bisphosphate aldolase, class II: KJK41_20935.

## Serine biosynthesis, glycerate-3P => serine (module M00020, complete in this genome)
(1) 3-Phospho-D-glycerate => 3-Phosphonooxypyruvate. 3-Phospho-D-glycerate + NAD+ <=> 3-Phosphonooxypyruvate + NADH + H+ (R01513, EC 1.1.1.95). Catalysed by D-3-phosphoglycerate dehydrogenase / 2-oxoglutarate reductase: KJK41_19105.
(2) 3-Phosphonooxypyruvate => O-Phospho-L-serine. O-Phospho-L-serine + 2-Oxoglutarate <=> 3-Phosphonooxypyruvate + L-Glutamate (R04173, EC 2.6.1.52). Catalysed by phosphoserine aminotransferase: serC (KJK41_19110).
(3) O-Phospho-L-serine => L-Serine. O-Phospho-L-serine + H2O <=> L-Serine + Orthophosphate (R00582, EC 3.1.3.3). Catalysed by phosphoserine phosphatase: KJK41_11405.

## Formaldehyde assimilation, xylulose monophosphate pathway (module M00344, partly present)
(1) Formaldehyde => Glycerone. Reaction R01440. No gene is listed for this step.
(2) Glycerone => Glycerone phosphate. ATP + Glycerone <=> ADP + Glycerone phosphate (R01011, EC 2.7.1.29). Catalysed by triose/dihydroxyacetone kinase / FAD-AMP lyase (cyclizing): dhaK (KJK41_19945).
(3) Glycerone phosphate <=> D-Fructose 1,6-bisphosphate. Reaction R01068 (KJK41_03865, KJK41_20935), as in step 4 of module M00345.
(4) D-Fructose 1,6-bisphosphate => D-Fructose 6-phosphate. D-Fructose 1,6-bisphosphate + H2O <=> D-Fructose 6-phosphate + Orthophosphate (R00762, EC 3.1.3.11). Catalysed by fructose-1,6-bisphosphatase II: glpX (KJK41_20920).

## Further reactions
Glycine => L-Serine. 5,10-Methylenetetrahydrofolate + Glycine + H2O <=> Tetrahydrofolate + L-Serine (R00945, EC 2.1.2.1). Catalysed by glycine hydroxymethyltransferase: KJK41_20845.
2-Phospho-D-glycerate <=> Phosphoenolpyruvate. 2-Phospho-D-glycerate <=> Phosphoenolpyruvate + H2O (R00658, EC 4.2.1.11). Catalysed by enolase 1/2/3: eno (KJK41_18825).
Oxaloacetate => (S)-Malate. (S)-Malate + NAD+ <=> Oxaloacetate + NADH + H+ (R00342, EC 1.1.1.37). Catalysed by malate dehydrogenase: mdh (KJK41_16745).
Acetate <=> Acetyl phosphate. ATP + Acetate <=> ADP + Acetyl phosphate (R00315, EC 2.7.2.1). Catalysed by acetate kinase: KJK41_16880.
Acetyl phosphate <=> Acetyl-CoA. Acetyl-CoA + Orthophosphate <=> CoA + Acetyl phosphate (R00230, EC 2.3.1.8). Catalysed by phosphate acetyltransferase: pta (KJK41_21120).
Acetate <=> Acetyl-CoA. ATP + Acetate + CoA <=> AMP + Diphosphate + Acetyl-CoA (R00235, EC 6.2.1.1). Catalysed by acetyl-CoA synthetase: KJK41_16930, acsA (KJK41_17000).
(2R)-3-Sulfolactate => 3-Sulfopyruvate. (2R)-3-Sulfolactate + NAD+ <=> 3-Sulfopyruvate + NADH + H+ (R07136, EC 1.1.1.37). Catalysed by malate dehydrogenase: mdh.
L-Serine => 5,10-Methylenetetrahydromethanopterin. L-Serine + 5,6,7,8-Tetrahydromethanopterin <=> 5,10-Methylenetetrahydromethanopterin + Glycine + H2O (R09099, EC 2.1.2.1). Catalysed by glycine hydroxymethyltransferase: KJK41_20845.
2-Phospho-D-glycerate <=> 3-Phospho-D-glycerate (R01518, EC 5.4.2.11, 5.4.2.12). Catalysed by 2,3-bisphosphoglycerate-dependent phosphoglycerate mutase: gpmA (KJK41_12405), KJK41_12560, KJK41_14795, KJK41_06690; 2,3-bisphosphoglycerate-independent phosphoglycerate mutase: gpmI (KJK41_18830).
S-(Hydroxymethyl)glutathione => S-Formylglutathione. S-(Hydroxymethyl)glutathione + NAD+ <=> S-Formylglutathione + NADH + H+ (R06983, EC 1.1.1.284). Catalysed by S-(hydroxymethyl)glutathione dehydrogenase / alcohol dehydrogenase: KJK41_10160, KJK41_03485, KJK41_04415.

## Modules complete in this genome
Serine biosynthesis, glycerate-3P => serine (M00020)
Formaldehyde assimilation, ribulose monophosphate pathway (M00345)
